Glycolysis in Thermoflexibacter ruber

Class: Carbohydrate degradation. Proteins placed by automatic annotation (unreviewed entries).

Sub-pathway: D-glyceraldehyde 3-phosphate and glycerone phosphate from D-glucose
Step 2 of 4: glucose-6-phosphate isomerase (EC 5.3.1.9). Genes: pgi (SAMN04488541_101327, A0A1I2FBG7)
  alpha-D-glucose 6-phosphate = beta-D-fructose 6-phosphate [RHEA:11816]
Step 3 of 4: 6-phosphofructokinase (EC 2.7.1.11). Genes: pfkA (SAMN04488541_101226, A0A1I2F392), pfkA (SAMN04488541_104518, A0A1I2JDV2)
  beta-D-fructose 6-phosphate + ATP = beta-D-fructose 1,6-bisphosphate + ADP + H(+) [RHEA:16109]

Sub-pathway: D-glyceraldehyde 3-phosphate from glycerone phosphate
Step 1 of 1: triose-phosphate isomerase (EC 5.3.1.1). Genes: tpiA (SAMN04488541_1002152, A0A1I2B6K5)
  D-glyceraldehyde 3-phosphate = dihydroxyacetone phosphate [RHEA:18585]

Sub-pathway: pyruvate from D-glyceraldehyde 3-phosphate
Step 2 of 5: phosphoglycerate kinase (EC 2.7.2.3). Genes: pgk (SAMN04488541_101328, A0A1I2FCM0)
  (2R)-3-phosphoglycerate + ATP = (2R)-3-phospho-glyceroyl phosphate + ADP [RHEA:14801]
Step 3 of 5: phosphoglycerate mutase (2,3-diphosphoglycerate-dependent) (EC 5.4.2.11); phosphoglycerate mutase (2,3-diphosphoglycerate-independent) (EC 5.4.2.12). Genes: gpmI (SAMN04488541_100335, A0A1I2BIU8)
  (2R)-2-phosphoglycerate = (2R)-3-phosphoglycerate [RHEA:15901]
Step 4 of 5: phosphopyruvate hydratase (EC 4.2.1.11). Genes: eno (SAMN04488541_100425, A0A1I2C2C5)
  (2R)-2-phosphoglycerate = phosphoenolpyruvate + H2O [RHEA:10164]
Step 5 of 5: pyruvate kinase (EC 2.7.1.40). Genes: SAMN04488541_102757 (A0A1I2HZR0)
  pyruvate + ATP = phosphoenolpyruvate + ADP + H(+) [RHEA:18157]
